Nitrate reduction (assimilation) in Fusarium nygamai

Class: Nitrogen metabolism. Proteins placed by automatic annotation (unreviewed entries).

Member: nitrite reductase [NAD(P)H] (EC 1.7.1.4); nitrite reductase (NADH) (EC 1.7.1.15). Genes: FNYG_05787 (A0A2K0WEV0)
  NH4(+) + 3 NAD(+) + 2 H2O = nitrite + 3 NADH + 5 H(+) [RHEA:24628]
  NH4(+) + 3 NADP(+) + 2 H2O = nitrite + 3 NADPH + 5 H(+) [RHEA:24632]
